Pathway: Riboflavin metabolism - Neisseria arctica
KEGG pathway naw00740
Organism: Neisseria arctica (Prokaryotes > Bacteria > Betaproteobacteria > Neisseria)
Derived from the reference map by orthology, which does not show that the pathway is active here.
Class: Metabolism > Metabolism of cofactors and vitamins

Riboflavin biosynthesis, plants and bacteria, GTP => riboflavin/FMN/FAD (module M00125, partly present):
(1) GTP => 2,5-Diamino-6-(5-phospho-D-ribosylamino)pyrimidin-4(3H)-one. GTP + 4 H2O <=> Formate + 2,5-Diamino-6-(5-phospho-D-ribosylamino)pyrimidin-4(3H)-one + 2 Orthophosphate (R00425, EC 3.5.4.25). Catalysed by GTP cyclohydrolase II: ribA (LVJ86_03600); 3,4-dihydroxy 2-butanone 4-phosphate synthase / GTP cyclohydrolase II: ribB (LVJ86_06285).
(2) 2,5-Diamino-6-(5-phospho-D-ribosylamino)pyrimidin-4(3H)-one => 5-Amino-6-(5'-phosphoribosylamino)uracil. 2,5-Diamino-6-(5-phospho-D-ribosylamino)pyrimidin-4(3H)-one + H2O <=> 5-Amino-6-(5'-phosphoribosylamino)uracil + Ammonia (R03459, EC 3.5.4.26). Catalysed by diaminohydroxyphosphoribosylaminopyrimidine deaminase / 5-amino-6-(5-phosphoribosylamino)uracil reductase: ribD (LVJ86_01535).
(3) 5-Amino-6-(5'-phosphoribosylamino)uracil => 5-Amino-6-(5'-phospho-D-ribitylamino)uracil. 5-Amino-6-(5'-phospho-D-ribitylamino)uracil + NADP+ <=> 5-Amino-6-(5'-phosphoribosylamino)uracil + NADPH + H+ (R03458, EC 1.1.1.193). Catalysed by diaminohydroxyphosphoribosylaminopyrimidine deaminase / 5-amino-6-(5-phosphoribosylamino)uracil reductase: ribD.
(4) 5-Amino-6-(5'-phospho-D-ribitylamino)uracil => 5-Amino-6-(1-D-ribitylamino)uracil. Reaction R07280. No gene is listed for this step.
(5) New starting compound: D-Ribulose 5-phosphate => L-3,4-Dihydroxybutan-2-one 4-phosphate. D-Ribulose 5-phosphate <=> L-3,4-Dihydroxybutan-2-one 4-phosphate + Formate (R07281, EC 4.1.99.12). Catalysed by 3,4-dihydroxy 2-butanone 4-phosphate synthase / GTP cyclohydrolase II: ribB.
(6) 5-Amino-6-(1-D-ribitylamino)uracil + L-3,4-Dihydroxybutan-2-one 4-phosphate => 6,7-Dimethyl-8-(D-ribityl)lumazine. 5-Amino-6-(1-D-ribitylamino)uracil + L-3,4-Dihydroxybutan-2-one 4-phosphate <=> 6,7-Dimethyl-8-(D-ribityl)lumazine + 2 H2O + Orthophosphate (R04457, EC 2.5.1.78). Catalysed by 6,7-dimethyl-8-ribityllumazine synthase: ribH (LVJ86_06305).
(7) 6,7-Dimethyl-8-(D-ribityl)lumazine => Riboflavin. 2 6,7-Dimethyl-8-(D-ribityl)lumazine <=> Riboflavin + 5-Amino-6-(1-D-ribitylamino)uracil (R00066, EC 2.5.1.9). Catalysed by riboflavin synthase: LVJ86_06275.
(8) Riboflavin => FMN. ATP + Riboflavin <=> ADP + FMN (R00549, EC 2.7.1.26). Catalysed by riboflavin kinase / FMN adenylyltransferase: ribF (LVJ86_06845).
(9) FMN => FAD. ATP + FMN <=> Diphosphate + FAD (R00161, EC 2.7.7.2). Catalysed by riboflavin kinase / FMN adenylyltransferase: ribF.

Further reactions:
- FMN => Reduced FMN. Reduced FMN + NAD+ <=> FMN + NADH + H+ (R05705, EC 1.5.1.36, 1.5.1.39). Catalysed by flavin reductase (NADH): hpaC (LVJ86_01125); FMN reductase [NAD(P)H]: LVJ86_06230.
- Dimethylallyl phosphate + Reduced FMN => Prenylated FMNH2. Dimethylallyl phosphate + Reduced FMN <=> Prenylated FMNH2 + Orthophosphate (R11225, EC 2.5.1.129). Catalysed by flavin prenyltransferase: LVJ86_03565.
- FMN => Reduced FMN. Reduced FMN + NADP+ <=> FMN + NADPH + H+ (R05706, EC 1.5.1.39). Catalysed by FMN reductase [NAD(P)H]: LVJ86_06230.
- Riboflavin => Reduced riboflavin. Reduced riboflavin + NAD+ <=> Riboflavin + NADH + H+ (R09750, EC 1.5.1.36). Catalysed by flavin reductase (NADH): hpaC.
- FAD => FADH2. FADH2 + NAD+ <=> FAD + NADH + H+ (R09748, EC 1.5.1.36). Catalysed by flavin reductase (NADH): hpaC.
- Dimethylallyl diphosphate => Dimethylallyl phosphate. Dimethylallyl diphosphate + H2O <=> Dimethylallyl phosphate + Orthophosphate (R12896, EC 3.6.1.-). Catalysed by ADP-ribose diphosphatase: LVJ86_07075.
